Organism: Physcomitrella patens
Source: MossCyc enzyme list, placed on PMN pathways by enzyme name (computationally predicted pathway/genome database)

Steps:
1. a tetrahydrofolate + ATP + formate <=> an N10-formyltetrahydrofolate + ADP + phosphate (EC 6.3.4.3)
   enzyme: formate:tetrahydropteroylpolyglutamate ligase, encoded by Pp3c15_21130
2. an N10-formyltetrahydrofolate + L-glutamate + ATP => an N10-formyltetrahydrofolate + ADP + phosphate (EC 6.3.2.17)
   enzyme: 10-formyl-tetrahydrofolylpolyglutamate synthetase, encoded by Pp3c23_670, Pp3c24_9100
3. L-serine + a tetrahydrofolate <=> glycine + a 5,10-methylenetetrahydrofolate + H2O (EC 2.1.2.1)
   enzyme: 5,10-methylenetetrahydrofolate:glycine hydroxymethyltransferase, encoded by Pp3c10_3070, Pp3c13_1100, Pp3c2_13730, Pp3c14_9630, Pp3c1_27990, Pp3c4_20570, Pp3c4_11810, Pp3c12_16170, Pp3c15_6270, Pp3c12_14950, Pp3c10_3080, Pp3c9_13200, Pp3c13_1080
4. a 5,10-methylenetetrahydrofolate + L-glutamate + ATP => a 5,10-methylenetetrahydrofolate + ADP + phosphate (EC 6.3.2.17)
   no enzyme is linked to this step in the database
5. a tetrahydrofolate + L-glutamate + ATP => a tetrahydrofolate + ADP + phosphate (EC 6.3.2.17)
   enzyme: folylpoly-alpha-glutamate synthetase, encoded by Pp3c23_670, Pp3c24_9100

Genes (16): Pp3c15_21130, Pp3c23_670, Pp3c24_9100, Pp3c10_3070, Pp3c13_1100, Pp3c2_13730, Pp3c14_9630, Pp3c1_27990, Pp3c4_20570, Pp3c4_11810, Pp3c12_16170, Pp3c15_6270, Pp3c12_14950, Pp3c10_3080, Pp3c9_13200, Pp3c13_1080

This is the pathway folate polyglutamylation

Identifier: PWY-2161
Pathway class: Folate Biosynthesis
Evidence in the reference record: experimental

Summary (from the reference record of this pathway):
General background: Folates act as carriers of one-carbon units in bacterial, mammalian and plant tissues and have been found central to the biosynthesis of various elemental compounds, including glycine, methionine, formylmethionine, thymidylate, pantothenate and purine nucleotides [PMID 11337394]. Polyglutamylation of folates up to seven glutamates appears to be crucial since the turnover rate of those compounds is markedly increased [PMID 9190084] and meets the high demands for folates as observed in plants [PMID 11960743]. The turnover of polyglutamylated folates is realized in various pathways (see folate polyglutamylation II) ensuring the recycling and interconversion of those at high costs produced metabolites. The broad variety of folates biosynthesized in tetrahydrofolate biosynthesis II or folate transformations II form the substrates for the polyglutamylation (this pathway) and the pathway transforming the various folate species (see folate transformations I). About the pathway: Polyglutamylation probably takes place after the reduction step of dihydrofoalate to tetrahydrofolate inclusive the subsequent conversion of related derivatives. The addition of glutamate residues to folate occurs via γ-carboxy-links that represent a specific bond which cannot be cleaved by peptidases or proteases specific for α-carboxyl-linked peptide bonds and require the catalytic specificity of gamma-glutamyl hydrolase. The serine hydroxymethyltransferase converts 5,10-methylene-THF to tetrahydrofolate and possesses also a second catalytic activity converting 5,10-methenyl-tetrahydrofolate to 5-formyl-tetrahydrofolate in the presence of glycine [PMID 2201683] [PMID 1536856]. In the next reaction(s) folylpolyglutamate synthase catalyzes the stepwise formation of polyglutamates from various folates [PMID 11752472] which range from terahydrofolate polyglutamates over N10formyl-tetrahydrofolates to 5,10-methylene-tetrahydrofolates. The intermediary step of the reversible formation of N10formyl-tetrahydrofolate from tetrahydrofolate is carried out by formate-tetrahydrofolate ligase (syn. 10-formyl-THF synthetase) which has been demonstrated to possess a monofunctional activity in plants in contrast to the trifunctional complex in other eucaryotes [PMID 1644815] [PMID 12668769].
